Organism: Orbilia oligospora ATCC 24927. Proteins placed by automatic annotation (unreviewed entries).

Member: glutathione gamma-glutamate hydrolase (EC 3.4.19.13); gamma-glutamyltransferase (EC 2.3.2.2). Genes: AOL_s00043g333 (G1X3Q9)
  glutathione + H2O = L-cysteinylglycine + L-glutamate [RHEA:28807]
  an N-terminal (5-L-glutamyl)-[peptide] + an alpha-amino acid = 5-L-glutamyl amino acid + an N-terminal L-alpha-aminoacyl-[peptide] [RHEA:23904]
  an S-substituted glutathione + H2O = an S-substituted L-cysteinylglycine + L-glutamate [RHEA:59468]

Pathway: glutathione metabolism (sulfur metabolism) in Orbilia oligospora ATCC 24927.
